Propanoate degradation in Photorhabdus hindustanensis

Class: Organic acid metabolism. Proteins placed by automatic annotation (unreviewed entries).

Member: aconitate hydratase (EC 4.2.1.3); 2-methylcitrate dehydratase (EC 4.2.1.79). Genes: C6H66_10355 (A0A2S8Q2J9)
  citrate = D-threo-isocitrate [RHEA:10336]
  (2S,3S)-2-methylcitrate = 2-methyl-cis-aconitate + H2O [RHEA:17725]
Member: aconitate hydratase (EC 4.2.1.3); 2-methylisocitrate dehydratase (EC 4.2.1.99). Genes: acnB (C6H66_17785, A0A2S8PXK2)
  citrate = D-threo-isocitrate [RHEA:10336]
  (2S,3R)-3-hydroxybutane-1,2,3-tricarboxylate = 2-methyl-cis-aconitate + H2O [RHEA:17941]
Member: methylisocitrate lyase (EC 4.1.3.30). Genes: prpB (C6H66_10365, A0A2S8Q2H9)
  (2S,3R)-3-hydroxybutane-1,2,3-tricarboxylate = pyruvate + succinate [RHEA:16809]
